A KEGG organism pathway
Organism: Neorhizobium sp. SOG26 (Prokaryotes > Bacteria > Alphaproteobacteria > Neorhizobium)
Projected from a reference pathway through KEGG orthologs, so not all of it need apply to this organism.

[Reactions]
- Daidzin => Daidzein. Daidzin + H2O <=> Daidzein + beta-D-Glucose (R13051, EC 3.2.1.21). Catalysed by beta-glucosidase: CYG48_11415.
- Genistin => Genistein. Genistin + H2O <=> Genistein + beta-D-Glucose (R13052, EC 3.2.1.21). Catalysed by beta-glucosidase: CYG48_11415.
- Isoquercitrin => Quercetin. Isoquercitrin + H2O <=> Quercetin + beta-D-Glucose (R13065, EC 3.2.1.21). Catalysed by beta-glucosidase: CYG48_11415.
- Naringenin 7-O-beta-D-glucoside => Naringenin. Naringenin 7-O-beta-D-glucoside + H2O <=> Naringenin + beta-D-Glucose (R13081, EC 3.2.1.21). Catalysed by beta-glucosidase: CYG48_11415.

The pathway described above: Degradation of flavonoids - Neorhizobium sp. SOG26
KEGG pathway neo00946
Class: Metabolism > Biosynthesis of other secondary metabolites
